A KEGG organism pathway
Organism: Lentibacillus amyloliquefaciens (Prokaryotes > Bacteria > Bacilli > Lentibacillus)
Projected from a reference pathway through KEGG orthologs, so not all of it need apply to this organism.

Reactions
Methylphosphonate => alpha-D-Ribose 1-methylphosphonate 5-triphosphate. ATP + Methylphosphonate <=> alpha-D-Ribose 1-methylphosphonate 5-triphosphate + Adenine (R10185, EC 2.7.8.37). Catalysed by alpha-D-ribose 1-methylphosphonate 5-triphosphate synthase subunit PhnL: AOX59_16420; alpha-D-ribose 1-methylphosphonate 5-triphosphate synthase subunit PhnI: AOX59_16400; alpha-D-ribose 1-methylphosphonate 5-triphosphate synthase subunit PhnH: AOX59_16395; alpha-D-ribose 1-methylphosphonate 5-triphosphate synthase subunit PhnG: AOX59_16390.
alpha-D-Ribose 1-methylphosphonate 5-triphosphate => alpha-D-Ribose 1-methylphosphonate 5-phosphate. alpha-D-Ribose 1-methylphosphonate 5-triphosphate + H2O <=> alpha-D-Ribose 1-methylphosphonate 5-phosphate + Diphosphate (R10186, EC 3.6.1.63). Catalysed by alpha-D-ribose 1-methylphosphonate 5-triphosphate diphosphatase: AOX59_16415.
alpha-D-Ribose 1,2-cyclic phosphate 5-phosphate => D-Ribose 2,5-bisphosphate. alpha-D-Ribose 1,2-cyclic phosphate 5-phosphate + H2O <=> D-Ribose 2,5-bisphosphate (R10972, EC 3.1.4.57). Catalysed by phosphoribosyl 1,2-cyclic phosphate 1,2-diphosphodiesterase: AOX59_16425.
D-Ribose 2,5-bisphosphate => D-Ribose 5-phosphate. D-Ribose 2,5-bisphosphate + H2O <=> D-Ribose 5-phosphate + Orthophosphate (R10973, EC 3.1.4.57). Catalysed by phosphoribosyl 1,2-cyclic phosphate 1,2-diphosphodiesterase: AOX59_16425.

This pathway is Phosphonate and phosphinate metabolism - Lentibacillus amyloliquefaciens.
KEGG pathway lao00440
Class: Metabolism > Metabolism of other amino acids

Natural products containing carbon-phosphorous bonds, so-called C-P compounds, are derivatives of phosphonate and phosphinate with substitution of alkyl group for hydrogen of phosphorus-hydrogen bonds. C-P compounds have been found in many organisms, but only protists and bacteria, mostly Actinobacteria, have biosynthetic capacity. A common reaction in the biosynthetic pathway is C-P bond forming reaction from phosphoenolpyruvate (PEP) to phosphonopyruvate (PnPy) catalyzed by PEP phosphomutase. 2-Aminoethylphosphonate (AEP) is the most abundant C-P compound in the natural world. AEP derivatives include phosphonoprotein, phosphonoglycan, and phosphonolipid. Other known C-P compounds are bioactive substances used in medicine (antibiotics) and agriculture (herbicide) such as fosfomycin, FR-33289, rhizocticin, and bialaphos.
